L-proline biosynthesis in Morchella conica CCBAS932

Class: Amino-acid biosynthesis. Proteins placed by automatic annotation (unreviewed entries).

Sub-pathway: L-glutamate 5-semialdehyde from L-glutamate
Step 2 of 2: glutamate-5-semialdehyde dehydrogenase (EC 1.2.1.41). Genes: P167DRAFT_541930 (A0A3N4L537)
  L-glutamate 5-semialdehyde + phosphate + NADP(+) = L-glutamyl 5-phosphate + NADPH + H(+) [RHEA:19541]

Sub-pathway: L-glutamate 5-semialdehyde from L-ornithine
Step 1 of 1: ornithine aminotransferase (EC 2.6.1.13). Genes: P167DRAFT_486907 (A0A3N4KR28)
  a 2-oxocarboxylate + L-ornithine = L-glutamate 5-semialdehyde + an L-alpha-amino acid [RHEA:13877]

Sub-pathway: L-proline from L-glutamate 5-semialdehyde
Step 1 of 1: pyrroline-5-carboxylate reductase (EC 1.5.1.2). Genes: P167DRAFT_518878 (A0A3N4L0K9)
  L-proline + NADP(+) = (S)-1-pyrroline-5-carboxylate + NADPH + 2 H(+) [RHEA:14109]
